# Solute transport > carrier-mediated transport > APC superfamily > APC family > gamma-aminobutyric acid transporter (GABP)

Organism: Spirodela polyrhiza
Source: MapMan bin assignment (MapMan store resource 545)

Genes assigned to this bin (1):
- spipo18g0028800

Identifier: 24.2.3.5.3
Parent bin: Solute transport > carrier-mediated transport > APC superfamily > APC family
